Bacterial secretion system - Spirochaeta africana
KEGG pathway sfc03070
Organism: Spirochaeta africana (Prokaryotes > Bacteria > Spirochaetota > Spirochaeta)
The steps and any description are KEGG's general ones. This genome's genes are matched to them by orthology.
Class: Environmental Information Processing > Membrane transport

## Genes
Spiaf_2315: outer membrane protein [K12340]
Spiaf_0099: outer membrane protein [K12340]
Spiaf_1831: type II secretory pathway, component PulD [K02453]
Spiaf_1834: general secretion pathway protein G [K02456]
Spiaf_1832: type II secretory pathway, ATPase PulE/Tfp pilus assembly pathway, ATPase PilB [K02454; EC 7.4.2.8]
Spiaf_0202: protein-export membrane protein, SecD/SecF family [K03072]
Spiaf_0203: protein-export membrane protein, SecD/SecF family [K03074]
Spiaf_0542: preprotein translocase, SecE subunit [K03073]
Spiaf_1630: protein translocase, SecG subunit [K03075]
Spiaf_0574: preprotein translocase, SecY subunit [K03076]
Spiaf_0201: preprotein translocase, YajC subunit [K03210]
Spiaf_0007: membrane protein insertase, YidC/Oxa1 family, N-terminal domain protein [K03217]
Spiaf_0781: preprotein translocase, SecA subunit [K03070; EC 7.4.2.8]
Spiaf_1058: signal recognition particle-docking protein FtsY [K03110]
Spiaf_1211: signal recognition particle protein [K03106; EC 3.6.5.4]
